A KEGG organism pathway
Organism: Ovis aries (sheep) (Eukaryotes > Animals > Mammals > Artiodactyla)
The steps and any description are KEGG's general ones. This genome's genes are matched to them by orthology.

## Interactions and regulation (reference wiring, genes placed by orthology)
Key: -> activation, -| inhibition, => induced expression, =| repressed expression, --- binding, -+- dissociation, ..> indirect effect, -/- lost interaction, ... state change.
IL1B -> IL1R1/IL1RAP
IL1R1/IL1RAP -> MAPK13 group (MAPK13, MAPK14, MAPK11, MAPK12); MTOR (indirect effect)
MTOR => IRF4/106991529 [IRF4]; RORC; RORA (indirect effect)
MAPK13 group => IRF4/106991529 [IRF4]; RORC; RORA (indirect effect)
TGFB1 -> TGFBR1/TGFBR2
TGFBR1/TGFBR2 -> SMAD2/SMAD3/SMAD4
SMAD2/SMAD3/SMAD4 => RORC; RORA; IL23R/IL12RB1
IL21 -> the complex of JAK1/JAK3 + IL21R/IL2RG
IL6 -> the complex of JAK1/JAK2 + IL6R/IL6ST
IL23A -> the complex of JAK2 + TYK2 + IL23R/IL12RB1
IL21R/IL2RG -> STAT3
STAT3 => RORC; RORA; HIF1A; IL23R/IL12RB1; IL17A; IL17F; IL21; IL22
IL6R/IL6ST -> STAT3
IL23R/IL12RB1 -> STAT3
CD4 --- LCK
LCK -> 101112639 [ZAP70]
101112639 [ZAP70] -> LAT
LAT -> PLCG1
LAT -> MAPK1/MAPK3; MAPK13 group; MAPK8/MAPK9/MAPK10 (indirect effect)
PLCG1 -> D-myo-Inositol 1,4,5-trisphosphate; Diacylglycerol
Diacylglycerol -> PRKCQ
MAPK13 group -> JUN (phosphorylation)
MAPK1/MAPK3 -> FOS (phosphorylation)
MAPK8/MAPK9/MAPK10 -> JUN (phosphorylation)
Calcium cation -> PPP3CB group (PPP3CB, PPP3CC, PPP3CA, PPP3R2, PPP3R1)
PPP3CB group -> NFATC2/NFATC1/NFATC3 (dephosphorylation)
NFATC2/NFATC1/NFATC3 => IL17A; IL17F; IL21; IL22
the complex of HSP90AA1/HSP90AB1 + AHR -> IL17A; IL17F; IL21; IL22 (indirect effect)
the complex of RORC + RORA => IL17A; IL17F; IL21; IL22
the complex of 101114438 [TRBV] + CD3E + 443398 [CD3G] + CD3D + CD247 --- 101112639 [ZAP70]
CHUK/IKBKB/IKBKG phosphorylates NFKBIB/NFKBIA/NFKBIE
IL4 -> the complex of JAK1/JAK3 + IL4R/IL2RG
IL4R/IL2RG -> STAT6
STAT6 => GATA3
GATA3 =| RORC
IL27/EBI3 -> the complex of IL27RA + JAK1/JAK2 + TYK2
IFNG -> the complex of JAK1/JAK2 + IFNGR1/IFNGR2
IL27RA -> STAT1
STAT1 => TBX21
IFNGR1/IFNGR2 -> STAT1
TBX21 -| RUNX1
RUNX1 => RORC
SMAD2/SMAD3/SMAD4 => FOXP3
IL2 -> the complex of JAK1/JAK3 + IL2RA/IL2RB/IL2RG
Retinoate -> the complex of RARA + RXRA/RXRB/RXRG (indirect effect)
the complex of RARA + RXRA/RXRB/RXRG => FOXP3
IL2RA/IL2RB/IL2RG -> STAT5A/STAT5B
STAT5A/STAT5B => FOXP3
FOXP3 --- RUNX1
FOXP3 -| RORC
RORC => IL17A; IL17F; IL21; IL22

## Genes
IL1B (443539): interleukin-1 beta precursor [K04519]
IL1R1 (101103054): interleukin-1 receptor type 1 isoform X1 [K04386]
IL1RAP (101108354): interleukin-1 receptor accessory protein isoform X3 [K04723]
MAPK13 (100194428): mitogen-activated protein kinase 13 [K04441; EC 2.7.11.24]
MAPK14 (100217411): mitogen-activated protein kinase 14 [K04441; EC 2.7.11.24]
MAPK11 (101116223): mitogen-activated protein kinase 11 isoform X2 [K04441; EC 2.7.11.24]
MAPK12 (101115956): mitogen-activated protein kinase 12 isoform X1 [K04441; EC 2.7.11.24]
MTOR (100271659): serine/threonine-protein kinase mTOR [K07203; EC 2.7.11.1]
IRF4 (101111234): interferon regulatory factor 4 isoform X1 [K09445]
106991529: interferon regulatory factor 4-like isoform X3 [K09445]
TGFB1 (443417): transforming growth factor beta-1 proprotein precursor [K13375]
TGFBR1 (554326): TGF-beta receptor type-1 isoform X2 [K04674; EC 2.7.11.30]
TGFBR2 (494191): TGF-beta receptor type-2 isoform X2 [K04388; EC 2.7.11.30]
SMAD2 (101114231): mothers against decapentaplegic homolog 2 isoform X1 [K04500]
SMAD3 (443169): mothers against decapentaplegic homolog 3 isoform X1 [K23605]
SMAD4 (443171): mothers against decapentaplegic homolog 4 [K04501]
IL21 (100862657): interleukin-21 precursor [K05434]
IL21R (100820753): interleukin-21 receptor precursor [K05075]
IL2RG (101103538): cytokine receptor common subunit gamma [K05070]
JAK1 (101110716): tyrosine-protein kinase JAK1 [K11217; EC 2.7.10.2]
JAK3 (101112816): tyrosine-protein kinase JAK3 isoform X2 [K11218; EC 2.7.10.2]
IL6 (443406): interleukin-6 precursor [K05405]
IL6R (101103369): interleukin-6 receptor subunit alpha isoform X1 [K05055]
IL6ST (101113174): interleukin-6 receptor subunit beta [K05060]
JAK2 (101113909): tyrosine-protein kinase JAK2 [K04447; EC 2.7.10.2]
IL23A (100462692): interleukin-23 subunit alpha precursor [K05426]
IL23R (101103528): interleukin-23 receptor [K05065]
IL12RB1 (101110054): interleukin-12 receptor subunit beta-1 precursor [K05063]
TYK2 (101117248): non-receptor tyrosine-protein kinase TYK2 [K11219; EC 2.7.10.2]
STAT3 (100294659): signal transducer and activator of transcription 3 isoform X10 [K04692]
RORC (101119104): nuclear receptor ROR-gamma isoform X4 [K08534]
RORA (101102986): nuclear receptor ROR-alpha isoform X3 [K08532]
HIF1A (443519): hypoxia-inducible factor 1-alpha isoform X1 [K08268]
HSP90AA1 (100127209): heat shock protein HSP 90-alpha isoform X2 [K04079]
HSP90AB1 (101117797): heat shock protein HSP 90-beta [K04079]
AHR (443467): aryl hydrocarbon receptor isoform X1 [K09093]
IL17A (101103931): interleukin-17A [K05489]
IL17F (101104186): interleukin-17F [K05494]
IL22 (100885770): interleukin-22 precursor [K05445]
DYA (100144749): MHC class II antigen DY alpha precursor [K06752]
101108696: SLA class II histocompatibility antigen, DQ haplotype D alpha chain-like [K06752]
DQA (101108962): HLA class II histocompatibility antigen, DQ alpha 2 chain precursor [K06752]
OVAR-DRB1 (101119342): DLA class II histocompatibility antigen, DR-1 beta chain-like precursor [K06752]
101109747: mamu class II histocompatibility antigen, DR alpha chain-like precursor [K06752]
101108961: DLA class II histocompatibility antigen, DR-1 beta chain-like isoform X2 [K06752]
101109219: HLA class II histocompatibility antigen, DO beta chain isoform X1 [K06752]
101109746: HLA class II histocompatibility antigen, DM beta chain isoform X2 [K06752]
101110545: HLA class II histocompatibility antigen, DO alpha chain [K06752]
101116099: HLA class II histocompatibility antigen, DM alpha chain isoform X2 [K06752]
101114758: LOW QUALITY PROTEIN: DLA class II histocompatibility antigen, DR-1 beta chain [K06752]
101118514: boLa class II histocompatibility antigen, DQB*0101 beta chain isoform X2 [K06752]
101120392: boLa class II histocompatibility antigen, DQB*0101 beta chain isoform X2 [K06752]
101115073: rano class II histocompatibility antigen, A beta chain isoform X1 [K06752]
CD4 (443509): T-cell surface glycoprotein CD4 precursor [K06454]
LCK (100216439): tyrosine-protein kinase Lck [K05856; EC 2.7.10.2]
CD3E (443437): T-cell surface glycoprotein CD3 epsilon chain precursor [K06451]
443398: T-cell surface glycoprotein CD3 gamma chain isoform X2 [K06452]
101114438: T-cell receptor beta chain V region [K10785]
CD247 (443436): T-cell surface glycoprotein CD3 zeta chain precursor [K06453]
CD3D (443397): T-cell surface glycoprotein CD3 delta chain precursor [K06450]
101112639: tyrosine-protein kinase ZAP-70 isoform X1 [K07360; EC 2.7.10.2]
LAT (101110725): linker for activation of T-cells family member 1 isoform X3 [K07362]
PLCG1 (101103341): 1-phosphatidylinositol 4,5-bisphosphate phosphodiesterase gamma-1 isoform X1 [K01116; EC 3.1.4.11]
PPP3CB (101108104): serine/threonine-protein phosphatase 2B catalytic subunit beta isoform isoform X2 [K04348; EC 3.1.3.16]
PPP3CC (101115429): serine/threonine-protein phosphatase 2B catalytic subunit gamma isoform isoform X4 [K04348; EC 3.1.3.16]
PPP3CA (101122602): protein phosphatase 3 catalytic subunit alpha isoform X1 [K04348; EC 3.1.3.16]
PPP3R2 (101120802): calcineurin subunit B type 2 [K06268]
PPP3R1 (114108765): calcineurin subunit B type 1 [K06268]
NFATC1 (101108097): nuclear factor of activated T-cells, cytoplasmic 1 isoform X6 [K04446]
NFATC2 (101119239): nuclear factor of activated T-cells, cytoplasmic 2 isoform X1 [K17332]
NFATC3 (101117607): nuclear factor of activated T-cells, cytoplasmic 3 isoform X3 [K17333]
PRKCQ (101113426): protein kinase C theta type isoform X1 [K18052; EC 2.7.11.13]
CHUK (101111143): inhibitor of nuclear factor kappa-B kinase subunit alpha isoform X1 [K04467; EC 2.7.11.10]
IKBKB (780484): inhibitor of nuclear factor kappa-B kinase subunit beta isoform X2 [K07209; EC 2.7.11.10]
IKBKG (101107332): NF-kappa-B essential modulator isoform X3 [K07210]
NFKBIA (780520): NF-kappa-B inhibitor alpha [K04734]
NFKBIB (101113618): NF-kappa-B inhibitor beta [K02581]
NFKBIE (101118312): NF-kappa-B inhibitor epsilon isoform X1 [K05872]
NFKB1 (101108228): nuclear factor NF-kappa-B p105 subunit isoform X2 [K02580]
RELA (101102191): transcription factor p65 [K04735]
MAPK1 (101115485): mitogen-activated protein kinase 1 isoform X2 [K04371; EC 2.7.11.24]
MAPK3 (101123008): mitogen-activated protein kinase 3 [K04371; EC 2.7.11.24]
FOS (443218): protein c-Fos [K04379]
MAPK8 (101116201): mitogen-activated protein kinase 8 isoform X1 [K04440; EC 2.7.11.24]
MAPK9 (101120826): mitogen-activated protein kinase 9 isoform X1 [K04440; EC 2.7.11.24]
MAPK10 (101120665): mitogen-activated protein kinase 10 isoform X2 [K04440; EC 2.7.11.24]
JUN (443219): transcription factor Jun [K04448]
IL4 (101122781): interleukin-4 precursor [K05430]
IL4R (101109063): interleukin-4 receptor subunit alpha isoform X1 [K05071]
STAT6 (101102134): signal transducer and activator of transcription 6 isoform X1 [K11225]
GATA3 (780483): trans-acting T-cell-specific transcription factor GATA-3 [K17895]
RUNX1 (101108280): runt-related transcription factor 1 isoform X1 [K08367]
IL27 (101122495): interleukin-27 subunit alpha [K22629]
EBI3 (101113064): interleukin-27 subunit beta [K24476]
IL27RA (101102232): interleukin-27 receptor subunit alpha isoform X1 [K19598]
IFNG (443396): interferon gamma precursor [K04687]
IFNGR1 (101112907): interferon gamma receptor 1 isoform X2 [K05132]
IFNGR2 (101122484): interferon gamma receptor 2 isoform X2 [K05133]
STAT1 (100307049): signal transducer and activator of transcription 1-alpha/beta [K11220]
TBX21 (101118711): T-box transcription factor TBX21 [K10166]
IL2 (443401): interleukin-2 precursor [K05429]
IL2RA (443435): interleukin-2 receptor subunit alpha precursor [K05068]
IL2RB (101107088): interleukin-2 receptor subunit beta isoform X2 [K05069]
STAT5A (443419): signal transducer and activator of transcription 5A [K11223]
STAT5B (101122961): signal transducer and activator of transcription 5B isoform X1 [K11224]
FOXP3 (100240742): forkhead box protein P3 [K10163]
RARA (101107973): retinoic acid receptor alpha isoform X2 [K08527]
RXRA (114113852): retinoic acid receptor RXR-alpha isoform X2 [K08524]
RXRB (101110798): retinoic acid receptor RXR-beta isoform X1 [K08525]
RXRG (101111845): retinoic acid receptor RXR-gamma isoform X1 [K08526]

## Compounds on the reference map, across all species
Calcium cation; Diacylglycerol; Retinoate; D-myo-Inositol 1,4,5-trisphosphate

The pathway described above: Th17 cell differentiation - Ovis aries (sheep)
KEGG pathway oas04659
Class: Organismal Systems > Immune system

Interleukin (IL)-17-producing helper T (Th17) cells serve as a subset of CD4+ T cells involved in epithelial cell- and neutrophil mediated immune responses against extracellular microbes and in the pathogenesis of autoimmune diseases. In vivo, Th17 differentiation requires antigen presentation and co-stimulation, and activation of antigen presenting-cells (APCs) to produce TGF-beta, IL-6, IL-1, IL-23 and IL-21. This initial activation results in the activation and up-regulation of STAT3, ROR(gamma)t and other transcriptional factors in CD4+ T cells, which bind to the promoter regions of the IL-17, IL-21 and IL-22 genes and induce IL-17, IL-21 and IL-22. In contrast, the differentiation of Th17 cells and their IL-17 expression are negatively regulated by IL-2, Th2 cytokine IL-4, IL-27 and Th1 cytokine IFN-gamma through STAT5, STAT6 and STAT1 activation, respectively. Retinoid acid and the combination of IL-2 and TGF-beta upregulate Foxp3, which also downregulates cytokines like IL-17 and IL-21. The inhibition of Th17 differentiation may serve as a protective strategy to 'fine-tune' the expression IL-17 so it does not cause excessive inflammation. Thus, balanced differentiation of Th cells is crucial for immunity and host protection.

## Related pathways
MAPK signaling pathway; Calcium signaling pathway; NF-kappa B signaling pathway; HIF-1 signaling pathway; TGF-beta signaling pathway; Cell adhesion molecules; Toll-like receptor signaling pathway; JAK-STAT signaling pathway; T cell receptor signaling pathway; Inflammatory bowel disease; Rheumatoid arthritis

## References
Muranski P and Restifo NP. Essentials of Th17 cell commitment and plasticity. Blood 121:2402-14 (2013) doi:10.1182/blood-2012-09-378653
O'Shea JJ et al. Signal transduction and Th17 cell differentiation. Microbes Infect 11:599-611 (2009) doi:10.1016/j.micinf.2009.04.007
Hirahara K et al. Signal transduction pathways and transcriptional regulation in Th17 cell differentiation. Cytokine Growth Factor Rev 21:425-34 (2010) doi:10.1016/j.cytogfr.2010.10.006
Chen Z et al. Signal transduction pathways and transcriptional regulation in the control of Th17 differentiation. Semin Immunol 19:400-8 (2007) doi:10.1016/j.smim.2007.10.015
Maddur MS et al. Th17 cells: biology, pathogenesis of autoimmune and inflammatory diseases, and therapeutic strategies. Am J Pathol 181:8-18 (2012) doi:10.1016/j.ajpath.2012.03.044
Hemdan NY et al. Key molecules in the differentiation and commitment program of T helper 17 (Th17) cells up-to-date. Immunol Lett 148:97-109 (2012) doi:10.1016/j.imlet.2012.09.007
Dong C. TH17 cells in development: an updated view of their molecular identity and genetic programming. Nat Rev Immunol 8:337-48 (2008) doi:10.1038/nri2295
Torchinsky MB and Blander JM. T helper 17 cells: discovery, function, and physiological trigger. Cell Mol Life Sci 67:1407-21 (2010) doi:10.1007/s00018-009-0248-3
Jetten AM. Retinoid-related orphan receptors (RORs): critical roles in development, immunity, circadian rhythm, and cellular metabolism. Nucl Recept Signal 7:e003 (2009) doi:10.1621/nrs.07003
Oestreich KJ and Weinmann AS. T-bet employs diverse regulatory mechanisms to repress transcription. Trends Immunol 33:78-83 (2012) doi:10.1016/j.it.2011.10.005
Manni ML et al. A tale of two cytokines: IL-17 and IL-22 in asthma and infection. Expert Rev Respir Med 8:25-42 (2014) doi:10.1586/17476348.2014.854167
Sha Y and Markovic-Plese S. A role of IL-1R1 signaling in the differentiation of Th17 cells and the development of autoimmune diseases. Self Nonself 2:35-42 (2011) doi:10.4161/self.2.1.15639
Nakayama T and Yamashita M. The TCR-mediated signaling pathways that control the direction of helper T cell differentiation. Semin Immunol 22:303-9 (2010) doi:10.1016/j.smim.2010.04.010
Lazarevic V et al. T-bet represses T(H)17 differentiation by preventing Runx1-mediated activation of the gene encoding RORgammat. Nat Immunol 12:96-104 (2011) doi:10.1038/ni.1969
Pan F et al. Hypoxia-inducible factor 1: A link between metabolism and T cell differentiation and a potential therapeutic target. Oncoimmunology 1:510-515 (2012) doi:10.4161/onci.19457
Veldhoen M et al. The aryl hydrocarbon receptor links TH17-cell-mediated autoimmunity to environmental toxins. Nature 453:106-9 (2008) doi:10.1038/nature06881
Deenick EK and Tangye SG. Autoimmunity: IL-21: a new player in Th17-cell differentiation. Immunol Cell Biol 85:503-5 (2007) doi:10.1038/sj.icb.7100114
Meka RR et al. IL-27-induced modulation of autoimmunity and its therapeutic potential. Autoimmun Rev 14:1131-41 (2015) doi:10.1016/j.autrev.2015.08.001
Park H et al. A distinct lineage of CD4 T cells regulates tissue inflammation by producing interleukin 17. Nat Immunol 6:1133-41 (2005) doi:10.1038/ni1261
Zhu S and Qian Y. IL-17/IL-17 receptor system in autoimmune disease: mechanisms and therapeutic potential. Clin Sci (Lond) 122:487-511 (2012) doi:10.1042/CS20110496
